Glycolysis in Roseateles saccharophilus

Class: Carbohydrate degradation. Proteins placed by automatic annotation (unreviewed entries).

Sub-pathway: D-glyceraldehyde 3-phosphate and glycerone phosphate from D-glucose
Step 2 of 4: glucose-6-phosphate isomerase (EC 5.3.1.9). Genes: pgi (EV671_102959, A0A4R3UL54)
  alpha-D-glucose 6-phosphate = beta-D-fructose 6-phosphate [RHEA:11816]
Step 3 of 4: diphosphate--fructose-6-phosphate 1-phosphotransferase (EC 2.7.1.90). Genes: pfp (EV671_101284, A0A4R3V1H0)
  beta-D-fructose 6-phosphate + diphosphate = beta-D-fructose 1,6-bisphosphate + phosphate + H(+) [RHEA:13613]
Step 3 of 4: 6-phosphofructokinase (EC 2.7.1.11). Genes: pfkA (EV671_1007162, A0A4R3VB70)
  beta-D-fructose 6-phosphate + ATP = beta-D-fructose 1,6-bisphosphate + ADP + H(+) [RHEA:16109]
Step 4 of 4: fructose-bisphosphate aldolase (EC 4.1.2.13). Genes: EV671_101254 (A0A4R3V1E2), EV671_10188 (A0A4V2VQ93)
  beta-D-fructose 1,6-bisphosphate = D-glyceraldehyde 3-phosphate + dihydroxyacetone phosphate [RHEA:14729]

Sub-pathway: D-glyceraldehyde 3-phosphate from glycerone phosphate
Step 1 of 1: triose-phosphate isomerase (EC 5.3.1.1). Genes: tpiA (EV671_1004185, A0A4R3VE20)
  D-glyceraldehyde 3-phosphate = dihydroxyacetone phosphate [RHEA:18585]

Sub-pathway: pyruvate from D-glyceraldehyde 3-phosphate
Step 2 of 5: phosphoglycerate kinase (EC 2.7.2.3). Genes: pgk (EV671_10189, A0A4R3USJ9), pgk (EV671_1012103, A0A4R3V0T3)
  (2R)-3-phosphoglycerate + ATP = (2R)-3-phospho-glyceroyl phosphate + ADP [RHEA:14801]
Step 3 of 5: phosphoglycerate mutase (2,3-diphosphoglycerate-dependent) (EC 5.4.2.11); phosphoglycerate mutase (2,3-diphosphoglycerate-independent) (EC 5.4.2.12). Genes: gpmA (EV671_100971, A0A4R3V1Y9)
  (2R)-2-phosphoglycerate = (2R)-3-phosphoglycerate [RHEA:15901]
Step 4 of 5: phosphopyruvate hydratase (EC 4.2.1.11). Genes: eno (EV671_1004141, A0A4R3VFB3)
  (2R)-2-phosphoglycerate = phosphoenolpyruvate + H2O [RHEA:10164]
Step 5 of 5: pyruvate kinase (EC 2.7.1.40). Genes: EV671_1012100 (A0A4V2VR74)
  pyruvate + ATP = phosphoenolpyruvate + ADP + H(+) [RHEA:18157]
